Hydrolases: acting on carbon-nitrogen bonds, other than peptide bonds (EC 3.5) in the metabolic network seed_Seed208964_1 of Pseudomonas aeruginosa (strain ATCC 15692 / DSM 22644 / CIP 104116 / JCM 14847 / LMG 12228 / 1C / PRS 101 / PAO1)

- L-Glutamine amidohydrolase (rxn00189): L-glutamine + H2O => NH4(+) + L-glutamate [cytoplasm]. Genes: peg.1639. EC 3.5.1.2, 6.3.4.2, 6.3.5.5, 4.3.3.6
- N-Formyl-L-glutamate amidohydrolase (rxn00375): N-formyl-L-glutamate + H2O <=> formate + L-glutamate [cytoplasm]. Genes: peg.5088. EC 3.5.1.68
- Nicotinamide amidohydrolase (rxn00938): nicotinamide + H2O => nicotinate + NH4(+) [cytoplasm]. Genes: peg.4915. EC 3.5.1.19
- N2-succinyl-L-arginine iminohydrolase (decarboxylating) (rxn02927): N(2)-succinyl-L-arginine + 2 H(+) + 2 H2O => N(2)-succinyl-L-ornithine + CO2 + 2 NH4(+) [cytoplasm]. Genes: peg.900. EC 3.5.3.23
- N-Succinyl-LL-2,6-diaminoheptanedioate amidohydrolase (rxn01973): succinate + (2S,6S)-2,6-diaminopimelate <=> N-succinyl-(2S,6S)-2,6-diaminopimelate + H2O [cytoplasm]. Genes: peg.1163. EC 3.5.1.18
- N-succinyl-L-glutamate amidohydrolase (rxn00291): N-succinyl-L-glutamate + H2O <=> succinate + L-glutamate [cytoplasm]. Genes: peg.902. EC 3.5.1.96
- (S)-ureidoglycolate amidohydrolase (decarboxylating) (rxn00327): 2 H(+) + (S)-ureidoglycolate + H2O => CO2 + glyoxylate + 2 NH4(+) [cytoplasm]. Genes: peg.1515. EC 3.5.1.116
- 1-Pyrroline-4-hydroxy-2-carboxylate aminohydrolase (decyclizing) (rxn01635): 4-hydroxy-1-pyrroline-2-carboxylate + H(+) + H2O <=> NH4(+) + 2,5-dioxopentanoate [cytoplasm]. Genes: peg.1255. EC 3.5.4.22
- Nomega,Nomega'-dimethyl-L-arginine dimethylamidohydrolase (rxn01819): N(omega),N(omega)-dimethyl-L-arginine + H2O => L-citrulline + dimethylamine [cytoplasm]. Genes: peg.1196. EC 3.5.3.18
- R04336 (rxn03012): (S)-2-amino-6-oxoheptanedioate => H(+) + (S)-2,3,4,5-tetrahydrodipicolinate + H2O [cytoplasm]. EC 3.5.99, 3.5.99.-
- Acylamide aminohydrolase (rxn03869): benzamide + H2O => benzoate + NH4(+) [cytoplasm]. Genes: peg.3598 or peg.3366. EC 3.5.1.4
- Guanine aminohydrolase (rxn01225): H(+) + guanine + H2O => xanthine + NH4(+) [cytoplasm]. Genes: peg.134 or peg.1522. EC 3.5.4.3
- 1-(5-phospho-D-ribosyl)-AMP 1,6-hydrolase (rxn02835): 1-(5-phospho-beta-D-ribosyl)-5-[(5-phospho-beta-D-ribosylamino)methylideneamino]imidazole-4-carboxamide <=> 1-(5-phospho-beta-D-ribosyl)-5'-AMP + H2O [cytoplasm]. Genes: peg.5063 and peg.5064. EC 3.5.4.19
- 2-phenylacetamide amidohydrolase (rxn01843): H(+) + 2-phenylacetamide + H2O <=> NH4(+) + phenyl acetate [cytoplasm]. Genes: peg.3598 or peg.3366. EC 3.5.1.4
- N-Formimino-L-glutamate iminohydrolase (rxn01640): N-formyl-L-glutamate + NH4(+) <=> N-formimidoyl-L-glutamate + H2O [cytoplasm]. Genes: peg.5103. EC 3.5.3.13
- Indole-3-acetamide amidohydrolase (rxn02222): indole-3-acetamide + H2O => (indol-3-yl)acetate + NH4(+) [cytoplasm]. Genes: peg.3598 or peg.3366. EC 3.5.1.4
- 4-Guanidinobutanamide amidohydrolase (rxn02275): 4-guanidinobutanamide + H2O => 4-guanidinobutanoate + NH4(+) [cytoplasm]. Genes: peg.3598 or peg.3366. EC 3.5.1.4
- L-Arginine iminohydrolase (rxn00395): L-arginine + H2O => NH4(+) + L-citrulline [cytoplasm]. Genes: peg.5168. EC 3.5.3.6
- dCTP aminohydrolase (rxn01672): H(+) + dCTP + H2O => dUTP + NH4(+) [cytoplasm]. Genes: peg.3480. EC 3.5.4.13
- IMP 1,2-hydrolase (decyclizing) (rxn00832): IMP + H2O <=> 5-formamido-1-(5-phospho-D-ribosyl)imidazole-4-carboxamide [cytoplasm]. Genes: peg.4851. EC 3.5.4.10, 2.1.2.3
- 5,10-Methenyltetrahydrofolate 5-hydrolase (decyclizing) (rxn01211): (6R)-10-formyltetrahydrofolate + H(+) <=> (6R)-5,10-methenyltetrahydrofolate + H2O [cytoplasm]. Genes: peg.1797. EC 3.5.4.9
- 2,5-Diaminopyrimidine nucleoside triphosphate mutase (rxn03421): 2,5-diamino-6-ribosylamino-4(3H)pyrimidinone 5'-triphosphate <=> 2,5-Diamino-6-(5'-triphosphoryl-3',4'-trihydroxy-2'-oxopentyl)-amino-4-oxopyrimidine [cytoplasm]. Genes: peg.1675 or peg.3438 or peg.5536. EC 3.5.4.16
- GTP 8,9-hydrolase (rxn00302): GTP + 4 H(+) + H2O => Formamidopyrimidine nucleoside triphosphate [cytoplasm]. Genes: peg.1675 or peg.3438 or peg.5536. EC 3.5.4.16
- formamidopyrimidine nucleoside triphosphate amidohydrolase (rxn03419): 2,5-diamino-6-ribosylamino-4(3H)pyrimidinone 5'-triphosphate + H(+) + formate <=> Formamidopyrimidine nucleoside triphosphate + H2O [cytoplasm]. Genes: peg.1675 or peg.3438 or peg.5536. EC 3.5.4.16
- CTP aminohydrolase (rxn00407): CTP + H(+) + H2O => UTP + NH4(+) [cytoplasm]. Genes: peg.3480. EC 3.5.4.13
- Adenosine aminohydrolase (rxn01137): adenosine + H(+) + H2O => inosine + NH4(+) [cytoplasm]. Genes: peg.148. EC 3.5.4.4
- 10-Formyltetrahydrofolate amidohydrolase (rxn00691): (6R)-10-formyltetrahydrofolate + H2O => (6S)-5,6,7,8-tetrahydrofolate + H(+) + formate [cytoplasm]. Genes: peg.4314 or peg.5417. EC 3.5.1.10
- 5-Methylcytosine aminohydrolase (rxn01025): H(+) + 5-methylcytosine + H2O => Thymine + NH4(+) [cytoplasm]. Genes: peg.438. EC 3.5.4.1
- Urea amidohydrolase (rxn00101): urea + 2 H(+) + H2O => CO2 + 2 NH4(+) [cytoplasm]. Genes: (peg.4861 and peg.4862 and peg.4864 and peg.4865) or (peg.4888 and peg.4889 and peg.4890). EC 3.5.1.5
- 2-Amino-4-hydroxy-6-(erythro-1,2,3-trihydroxypropyl) dihydropteridine triphosphate hydrolase (rxn03174): 2,5-Diamino-6-(5'-triphosphoryl-3',4'-trihydroxy-2'-oxopentyl)-amino-4-oxopyrimidine => 7,8-Dihydroneopterin 3'-triphosphate + 3 H(+) + H2O [cytoplasm]. Genes: peg.1675 or peg.3438 or peg.5536. EC 3.5.4.16
- 3-Ureidoisobutyrate amidohydrolase (rxn03188): (R)-3-Ureidoisobutyrate + H(+) + H2O => 3-aminoisobutyric acid + CO2 + NH4(+) [cytoplasm]. Genes: peg.445. EC 3.5.1.6
- D-glucosamine-6-phosphate aminohydrolase (ketol isomerizing) (rxn00552): alpha-D-glucosamine 6-phosphate + H2O => beta-D-fructose 6-phosphate + NH4(+) [cytoplasm]. Genes: peg.3758. EC 3.5.99.6
- 4-imidazolone-5-propanoate amidohydrolase (rxn01642): 3-(4-oxo-4,5-dihydro-1H-imidazol-5-yl)propanoic acid + H2O => H(+) + N-formimidoyl-L-glutamate [cytoplasm]. Genes: peg.5089. EC 3.5.2.7
- N-Formyl-L-kynurenine amidohydrolase (rxn01437): N-formyl-L-kynurenine + H2O <=> H(+) + formate + L-kynurenine [cytoplasm]. Genes: peg.2081. EC 3.5.1.9
- Cytosine aminohydrolase (rxn00717): H(+) + cytosine + H2O => Uracil + NH4(+) [cytoplasm]. Genes: peg.438. EC 3.5.4.1
- GTP 7,8-8,9-dihydrolase (diphosphate-forming) (rxn00300): GTP + 3 H2O => 2,5-diamino-6-hydroxy-4-(5-phosphoribosylamino)-pyrimidine + diphosphate + 2 H(+) + formate [cytoplasm]. Genes: peg.4053 or peg.4046. EC 3.5.4.25
- 2,5-Diamino-6-hydroxy-4-(5-phosphoribosylamino)-pyrimidine 2-aminohydrolase (rxn02475): 2,5-diamino-6-hydroxy-4-(5-phosphoribosylamino)-pyrimidine + H(+) + H2O => 5-Amino-6--5-phosphoribosylaminouracil + NH4(+) [cytoplasm]. Genes: peg.4055. EC 3.5.4.26
- GTP 7,8-8,9-dihydrolase (rxn00299): GTP + H2O => 7,8-Dihydroneopterin 3'-triphosphate + formate [cytoplasm]. Genes: peg.1675 or peg.3438 or peg.5536. EC 3.5.4.16
- N-Acetyl-D-glucosamine-6-phosphate amidohydrolase (rxn01484): alpha-D-glucosamine 6-phosphate + acetate <=> N-acetyl-beta-D-glucosamine 6-phosphate + H2O [cytoplasm]. Genes: peg.3757. EC 3.5.1.25
- UDP-3-O-[(3R)-3-hydroxymyristoyl]-N-acetylglucosamine amidohydrolase (rxn03146): UDP-3-O-[(3R)-3-hydroxytetradecanoyl]-N-acetyl-alpha-D-glucosamine + H2O <=> UDP-3-O-[(3R)-3-hydroxytetradecanoyl]-alpha-D-glucosamine + acetate [cytoplasm]. Genes: peg.4406. EC 3.5.1.108
- L-Asparagine amidohydrolase (rxn00342): L-asparagine + H2O => L-aspartate + NH4(+) [cytoplasm]. Genes: peg.1338 or peg.2253. EC 3.5.1.1, 3.4.19.5
- 5,6-Dihydrothymine amidohydrolase (rxn02190): (R)-3-Ureidoisobutyrate <=> 5,6-dihydrothymine + H2O [cytoplasm]. Genes: peg.442. EC 3.5.2.2
- N2-Acetyl-L-ornithine amidohydrolase (rxn00469): acetate + L-ornithine <=> N(2)-acetyl-L-ornithine + H2O [cytoplasm]. Genes: peg.5203 or peg.5387. EC 3.5.1.16
- Agmatine iminohydrolase (rxn01029): agmatine + H2O => N-carbamoylputrescine + NH4(+) [cytoplasm]. Genes: peg.293. EC 3.5.3.12
- Agmatine amidinohydrolase (rxn00858): urea + putrescine <=> agmatine + H2O [cytoplasm]. Genes: peg.289. EC 3.5.3.11
- Allantoate amidinohydrolase (rxn01746): urea + (S)-ureidoglycolate <=> allantoate + H2O [cytoplasm]. Genes: peg.1516. EC 3.5.3.4
- urea-1-carboxylate amidohydrolase (rxn00002): urea-1-carboxylate + 3 H(+) + H2O => 2 CO2 + 2 NH4(+) [cytoplasm]. Genes: peg.4510. EC 3.5.1.54
- Acetamide amidohydrolase (rxn00231): acetamide + H2O => acetate + NH4(+) [cytoplasm]. Genes: peg.3598 or peg.3366. EC 3.5.1.4
- R05551 (rxn03839): acrylamide + H2O => acrylate + NH4(+) [cytoplasm]. Genes: peg.3598 or peg.3366. EC 3.5.1.4
- N-Carbamoyl-beta-alanine amidohydrolase (rxn00654): 2 H(+) + 3-(carbamoylamino)propanoate + H2O => CO2 + beta-alanine + NH4(+) [cytoplasm]. Genes: peg.445. EC 3.5.1.6
- carbamate hydro-lyase (rxn05064): CO2 + NH4(+) <=> 2 H(+) + carbamate [cytoplasm]. EC 3.5.1.110, 4.2.1.104
- N-Carbamoylputrescine amidohydrolase (rxn00853): N-carbamoylputrescine + 2 H(+) + H2O => putrescine + CO2 + NH4(+) [cytoplasm]. Genes: peg.294. EC 3.5.1.53
- Deoxyadenosine aminohydrolase (rxn01858): H(+) + 2'-deoxyadenosine + H2O => NH4(+) + 2'-deoxyinosine [cytoplasm]. Genes: peg.148. EC 3.5.4.4
- (S)-dihydroorotate amidohydrolase (rxn01465): (S)-dihydroorotate + H2O <=> N-carbamoyl-L-aspartate + H(+) [cytoplasm]. Genes: peg.3527 or peg.402 or peg.5538. EC 3.5.2.3
- 5,6-Dihydrouracil amidohydrolase (rxn01626): 5,6-dihydrouracil + H2O => H(+) + 3-(carbamoylamino)propanoate [cytoplasm]. Genes: peg.442. EC 3.5.2.2
- N-Formimino-L-glutamate formiminohydrolase (rxn01639): formamide + L-glutamate => N-formimidoyl-L-glutamate + H2O [cytoplasm]. Genes: peg.3175. EC 3.5.3.8
